Hexose metabolism in Mycoplana azooxidifex

Class: Carbohydrate metabolism. Proteins placed by automatic annotation (unreviewed entries).

Member: aldose 1-epimerase (EC 5.1.3.3). Genes: GGQ64_002142 (A0A7W6D6G0)
  alpha-D-glucose = beta-D-glucose [RHEA:10264]
